Clade-specific metabolism > Brassicaceae
Brachypodium distachyon, MapMan bin assignment (PLAZA 5.0)

Identifier: 30.1
Parent bin: Clade-specific metabolism
Child terms with annotated genes: Clade-specific metabolism > Brassicaceae > glucosinolate biosynthesis (10); Clade-specific metabolism > Brassicaceae > glucosinolate degradation (2)

Clade-specific metabolism > Brassicaceae > glucosinolate biosynthesis (10):
LOC100824869, LOC100835277, LOC100835182, LOC100831811, LOC100844404, LOC100831672, LOC100844710, LOC100844678, LOC100832775, LOC100844388

Clade-specific metabolism > Brassicaceae > glucosinolate degradation (2):
- LOC100822856 (bifunctional nitrilase/nitrile hydratase NIT4)
- LOC100822233 (bifunctional nitrilase/nitrile hydratase NIT4)
